Vesicle trafficking > exocytic trafficking > secretory vesicle trafficking
Solanum lycopersicum, MapMan bin assignment (MapMan store resource 539)

Identifier: 22.4.3
Parent bin: Vesicle trafficking > exocytic trafficking
Child terms with annotated genes: Vesicle trafficking > exocytic trafficking > secretory vesicle trafficking > membrane trafficking factor (GFS9) (1); Vesicle trafficking > exocytic trafficking > secretory vesicle trafficking > ECHIDNA-YIP trafficking complex (4)

Vesicle trafficking > exocytic trafficking > secretory vesicle trafficking > membrane trafficking factor (GFS9) (1):
Solyc07g018100

Vesicle trafficking > exocytic trafficking > secretory vesicle trafficking > ECHIDNA-YIP trafficking complex (4):
LOC101268483, LOC101268773, LOC101263468, LOC101252784
